Organism: Secale cereale
Source: MapMan bin assignment (PLAZA 5.0)

Genes assigned to this bin (4):
GWHGASIY001416, GWHGASIY001417, GWHGASIY001454, GWHGASIY025509

MapMan bin: RNA biosynthesis > RNA polymerase II-dependent transcription > transcription co-activation > TFIId complex > component SPT3/TAF13
Identifier: 15.3.4.2.8
Parent bin: RNA biosynthesis > RNA polymerase II-dependent transcription > transcription co-activation > TFIId complex
